AMP biosynthesis via salvage pathway in Mycobacterium ahvazicum

Class: Purine metabolism. Proteins placed by automatic annotation (unreviewed entries).

Sub-pathway: AMP from adenine
Step 1 of 1: adenine phosphoribosyltransferase (EC 2.4.2.7). Genes: apt (MAAFP003_2070, A0A2K4Y9C5)
  AMP + diphosphate = 5-phospho-alpha-D-ribose 1-diphosphate + adenine [RHEA:16609]
